A KEGG organism pathway
Organism: Ceratina calcarata (carpenter bee) (Eukaryotes > Animals > Insects > Hymenoptera)
The steps and any description are KEGG's general ones. This genome's genes are matched to them by orthology.

Interactions and regulation (reference wiring, genes placed by orthology):
  Key: -> activation, -| inhibition, => induced expression, =| repressed expression, --- binding, -+- dissociation, ..> indirect effect, -/- lost interaction, ... state change.
  ILP-2 -> chico
  ILP-2 -> Ras85D/Ras64B/108633060 [MRAS] (indirect effect)
  chico -> Pi3K92E/Pi3K21B
  Pi3K92E/Pi3K21B -> Phosphatidylinositol-3,4,5-trisphosphate (phosphorylation)
  Phosphatidylinositol-3,4,5-trisphosphate -> Pdk1
  Pdk1 -> Akt (phosphorylation)
  Akt -| the complex of gig + Tsc1 (phosphorylation)
  the complex of gig + Tsc1 -| Rheb
  Rheb -> the complex of raptor + Tor + PRAS40 + Lst8
  the complex of raptor + Tor + PRAS40 + Lst8 -> Tap42; 108628620 [RPS6KB]/108629437 [RPS6KB]
  the complex of raptor + Tor + PRAS40 + Lst8 -| Atg1; Atg13 (phosphorylation)
  108628620 [RPS6KB]/108629437 [RPS6KB] -| chico (indirect effect)
  Tap42 -> mts
  mts -| Atg1 (dephosphorylation)
  Atg1 -> Atg2; Atg17; Atg13; Atg6 (phosphorylation)
  Atg1 -> Atg14
  Atg1 --- Atg101
  Atg13 -> Atg9; Atg14; 108630880 [VMP1]
  Atg13 --- Atg17; Atg101
  Atg17 -> Atg16
  108630880 [VMP1] -> Atg6
  Atg6 -> 108630564 [NRBF2]; Pi3K59F
  108630564 [NRBF2] -> Pi3K59F
  Pi3K59F -> 1-Phosphatidyl-D-myo-inositol (phosphorylation)
  Atg14 -> 108630564 [NRBF2]
  Atg14 --- Atg6
  Atg2 --- Atg18a group (Atg18a, 108625134 [WDR45], 108626440 [WDR45], 108630161 [WDR45])
  Atg18a group -> Atg16
  Ras85D/Ras64B/108633060 [MRAS] -> Pdk1 (indirect effect)
  Pten -| Phosphatidylinositol-3,4,5-trisphosphate (dephosphorylation)
  Dsor1 -> rl (phosphorylation)
  rl -> the complex of gig + Tsc1 (phosphorylation)
  Rab8/108622422 [RAB39B] --- GDP
  Rab8/108622422 [RAB39B] --- GTP
  Rab8/108622422 [RAB39B] -> ref(2)P
  sima -> BNIP3 (indirect effect)
  BNIP3 -| Rheb; 108623265 [BCL2L1]
  108623265 [BCL2L1] -| Atg6
  the complex of RagA-B + RagC-D/isoform [RRAGC_D] -> the complex of raptor + Tor + PRAS40 + Lst8
  Lst8 --- Tor
  Lkb1 -> AMPKalpha (phosphorylation)
  AMPKalpha -> the complex of gig + Tsc1 (phosphorylation)
  AMPKalpha -| raptor (phosphorylation)
  raptor --- Tor
  108632888 [CAMKK2] -> AMPKalpha (phosphorylation)
  Pka-C1/108624761 [PKA] -| AMPKalpha; Atg1; Atg13; Atg8a/108625185 [MAP1LC] (phosphorylation)
  Pka-C1/108624761 [PKA] -> PRAS40 (phosphorylation)
  PRAS40 -| Tor; raptor
  108622235 [TRAF6] -> Atg1 (ubiquitination)
  TP53INP -> 108630880 [VMP1]; Atg8a/108625185 [MAP1LC]
  Syx17 -> Atg14
  EndoB -> Uvrag; Atg9
  Uvrag -| Atg14 (indirect effect)
  Uvrag -> Rubicon; Atg6
  Rubicon -| Pi3K59F (indirect effect)
  Ire1 -> bsk (indirect effect)
  bsk -| 108623265 [BCL2L1] (phosphorylation)
  108632453 [EIF2AK3] -> eIF2alpha (phosphorylation)
  108628228 [EIF2AK4] -> eIF2alpha (phosphorylation)
  108624768 [DAPK] -> Atg6 (phosphorylation)
  108625965 [HMGB1] -> Atg6
  Vps15 -> Pi3K59F
  108630205 [MTMR3_4] -| 1-Phosphatidyl-1D-myo-inositol 3-phosphate (dephosphorylation)
  1-Phosphatidyl-1D-myo-inositol 3-phosphate -> Atg18a group; 108624351 [ZFYVE1]
  EDTP/108631149 [MTMR14] -| 1-Phosphatidyl-1D-myo-inositol 3-phosphate (dephosphorylation)
  Atg7 -> Atg12; Atg8a/108625185 [MAP1LC]
  Atg12 --- Atg5
  Atg10 -> Atg12
  Atg16 --- the complex of Atg5 + Atg12
  the complex of Atg12 + Atg5 + Atg16 -> Atg3
  the complex of Atg12 + Atg5 + Atg16 -> Atg8a/108625185 [MAP1LC] (indirect effect)
  Atg3 -> Atg8a/108625185 [MAP1LC]
  Atg4b/Atg4a -> Atg8a/108625185 [MAP1LC]
  Phosphatidylethanolamine --- Atg8a/108625185 [MAP1LC]
  Atg8a/108625185 [MAP1LC] --- ref(2)P/bchs
  ref(2)P/bchs --- RpL40 group (RpL40, RpS27A, Ubi-p63E, 108623232 [UBB_C])
  Syx17 --- Snap29
  Ykt6 --- Snap29
  Snap29 --- Syx7
  Atg8a/108625185 [MAP1LC] --- Epg5; Plekhm1; Vps11 group (Vps11, Vps16A, dor, car, Vps39, lt); Bruce; Grasp65
  Epg5 --- Rab7
  Grasp65 --- Lamp1
  Vps11 group --- Rab7
  Plekhm1 --- Rab7

Genes:
  ILP-2 (108629740): bombyxin F-1-like isoform X1 [K04526]
  chico (108623285): insulin receptor substrate 1-B isoform X1 [K16172]
  Pi3K92E (108624026): phosphatidylinositol 4,5-bisphosphate 3-kinase catalytic subunit delta isoform [K00922; EC 2.7.1.153]
  Pi3K21B (108629871): phosphatidylinositol 3-kinase regulatory subunit alpha isoform X2 [K02649]
  Pdk1 (108629641): 3-phosphoinositide-dependent protein kinase 1 isoform X2 [K06276; EC 2.7.11.1]
  Akt (108623986): RAC serine/threonine-protein kinase [K04456; EC 2.7.11.1]
  Pten (108628117): phosphatidylinositol 3,4,5-trisphosphate 3-phosphatase and dual-specificity protein phosphatase PTEN isoform X1 [K01110; EC 3.1.3.16, 3.1.3.48, 3.1.3.67]
  Ras85D (108623074): ras-like protein 1 [K07827]
  108633060: ras-related protein M-Ras-like [K07831]
  Ras64B (108632024): ras-like protein 2 [K07830]
  Dsor1 (108623277): dual specificity mitogen-activated protein kinase kinase dSOR1 [K04368; EC 2.7.12.2]
  rl (108622098): mitogen-activated protein kinase 1 [K04371; EC 2.7.11.24]
  sima (108624629): hypoxia-inducible factor 1-alpha isoform X2 [K08268]
  gig (108625539): tuberin isoform X1 [K07207]
  Tsc1 (108633075): hamartin isoform X1 [K07206]
  BNIP3 (108630838): BCL2/adenovirus E1B 19 kDa protein-interacting protein 3 [K15464]
  Rheb (108626672): GTP-binding protein Rheb homolog [K07208]
  raptor (108625095): regulatory-associated protein of mTOR isoform X1 [K07204]
  Tor (108631239): serine/threonine-protein kinase mTOR isoform X1 [K07203; EC 2.7.11.1]
  PRAS40 (108622323): uncharacterized protein LOC108622323 isoform X1 [K16184]
  Lst8 (108624592): target of rapamycin complex subunit lst8 [K08266]
  108628620: ribosomal protein S6 kinase beta-1-like [K04688; EC 2.7.11.1]
  108629437: ribosomal protein S6 kinase beta-2-like [K04688; EC 2.7.11.1]
  Tap42 (108626425): immunoglobulin-binding protein 1 [K17606]
  mts (108623154): serine/threonine-protein phosphatase 2A catalytic subunit alpha isoform [K04382; EC 3.1.3.16]
  Atg1 (108629254): serine/threonine-protein kinase unc-51 [K08269; EC 2.7.11.1]
  Atg13 (108622540): autophagy-related protein 13 homolog isoform X3 [K08331]
  Atg101 (108628319): autophagy-related protein 101 [K19730]
  Atg17 (108624097): RB1-inducible coiled-coil protein 1 isoform X1 [K17589]
  Atg2 (108631006): autophagy-related protein 2 homolog [K17906]
  Atg18a (108631592): WD repeat domain phosphoinositide-interacting protein 2 isoform X1 [K17908]
  108625134: WD repeat domain phosphoinositide-interacting protein 3 [K22991]
  108626440: WD repeat domain phosphoinositide-interacting protein 4-like [K22991]
  108630161: WD repeat domain phosphoinositide-interacting protein 3-like [K22991]
  Atg9 (108630187): autophagy-related protein 9A isoform X1 [K17907]
  Rab8 (108623336): ras-related protein Rab-8A isoform X1 [K07901]
  108622422: ras-related protein Rab-39B [K07925]
  ref(2)P (108627565): sequestosome-1 [K14381]
  IKKepsilon (108629605): serine/threonine-protein kinase TBK1 [K05410; EC 2.7.11.10]
  Rab1 (108630957): ras-related protein Rab-1A [K07874]
  RagA-B (108622990): ras-related GTP-binding protein [K16185]
  RagC-D (108626111): ras-related GTP-binding protein [K16186]
  isoform: X1 [K16186]
  Lkb1 (108629007): serine/threonine-protein kinase STK11 isoform X1 [K07298; EC 2.7.11.1]
  AMPKalpha (108629746): 5'-AMP-activated protein kinase catalytic subunit alpha-2 [K07198; EC 2.7.11.31]
  108624761: cAMP-dependent protein kinase catalytic subunit beta-like [K04345; EC 2.7.11.11]
  Pka-C1 (108632682): cAMP-dependent protein kinase catalytic subunit [K04345; EC 2.7.11.11]
  bsk (108628152): stress-activated protein kinase JNK [K04440; EC 2.7.11.24]
  108623265: uncharacterized protein LOC108623265 [K04570]
  Atg6 (108624796): beclin-1-like protein isoform X1 [K08334]
  108630564: nuclear receptor-binding factor 2-like [K21246]
  Vps15 (108622522): phosphoinositide 3-kinase regulatory subunit 4 isoform X1 [K08333; EC 2.7.11.1]
  Pi3K59F (108632581): phosphatidylinositol 3-kinase catalytic subunit type 3 [K00914; EC 2.7.1.137]
  Atg14 (108631043): beclin 1-associated autophagy-related key regulator [K17889]
  108622235: TNF receptor-associated factor 6 isoform X1 [K03175; EC 2.3.2.27]
  TP53INP (108631182): tumor protein p53-inducible nuclear protein 2 [K21247]
  108630880: vacuole membrane protein 1-like isoform X1 [K21248]
  Syx17 (108632176): syntaxin-17 [K08491]
  Uvrag (108632681): UV radiation resistance-associated gene protein [K21249]
  EndoB (108627886): endophilin-B1 isoform X1 [K11248]
  Rubicon (108622714): run domain Beclin-1-interacting and cysteine-rich domain-containing protein [K19330]
  108632888: probable serine/threonine-protein kinase dyrk2 isoform X1 [K07359; EC 2.7.11.17]
  Ire1 (108627725): serine/threonine-protein kinase/endoribonuclease IRE1 isoform X1 [K08852; EC 2.7.11.1, 3.1.26.-]
  108624768: death-associated protein kinase 1-like isoform X1 [K08803; EC 2.7.11.1]
  108625965: high mobility group protein DSP1-like isoform X1 [K10802]
  108632453: eukaryotic translation initiation factor 2-alpha kinase [K08860; EC 2.7.11.1]
  108628228: uncharacterized protein LOC108628228 [K16196; EC 2.7.11.1]
  eIF2alpha (108623405): eukaryotic translation initiation factor 2 subunit 1 [K03237]
  108630205: myotubularin-related protein 3 isoform X2 [K18082; EC 3.1.3.48, 3.1.3.64, 3.1.3.95]
  EDTP (108631138): myotubularin-related protein 14-like [K18086; EC 3.1.3.64, 3.1.3.95]
  108631149: myotubularin-related protein 14-like isoform X1 [K18086; EC 3.1.3.64, 3.1.3.95]
  108624351: zinc finger FYVE domain-containing protein 1-like isoform X1 [K17603]
  Atg12 (108627733): autophagy protein 12-like [K08336]
  Atg5 (108626346): autophagy protein 5 [K08339]
  Atg16 (108625643): autophagy-related protein 16-1 isoform X2 [K17890]
  Atg7 (108624960): ubiquitin-like modifier-activating enzyme atg7 [K08337]
  Atg10 (108624067): ubiquitin-like-conjugating enzyme ATG10 isoform X1 [K17888]
  Atg3 (108630578): ubiquitin-like-conjugating enzyme ATG3 [K08343]
  Atg8a (108622225): gamma-aminobutyric acid receptor-associated protein [K08341]
  108625185: uncharacterized protein LOC108625185 [K10435]
  Atg4b (108623072): cysteine protease ATG4C isoform X1 [K08342; EC 3.4.22.-]
  Atg4a (108625164): cysteine protease ATG4B isoform X1 [K08342; EC 3.4.22.-]
  bchs (108622156): WD repeat and FYVE domain-containing protein 3 isoform X2 [K22262]
  RpL40 (108624180): ubiquitin-60S ribosomal protein L40 [K02927]
  RpS27A (108626976): ubiquitin-40S ribosomal protein S27a [K02977]
  Ubi-p63E (108623231): polyubiquitin [K08770]
  108623232: LOW QUALITY PROTEIN: polyubiquitin-like [K08770]
  Snap29 (108630565): synaptosomal-associated protein 29 [K08509]
  Ykt6 (108632809): synaptobrevin homolog YKT6 [K08516]
  Syx7 (108629631): syntaxin-12 [K08488]
  Epg5 (108630474): ectopic P granules protein 5 homolog isoform X2 [K23883]
  Plekhm1 (108632405): pleckstrin homology domain-containing family M member 1 [K23282]
  Vps11 (108631060): vacuolar protein sorting-associated protein 11 homolog [K20179]
  Vps16A (108628132): vacuolar protein sorting-associated protein 16 homolog isoform X1 [K20180]
  dor (108627853): vacuolar protein sorting-associated protein 18 homolog isoform X1 [K20181]
  car (108623189): vacuolar protein sorting-associated protein 33A [K20182]
  Vps39 (108626687): vam6/Vps39-like protein isoform X2 [K20183]
  lt (108627747): vacuolar protein sorting-associated protein 41 homolog isoform X1 [K20184]
  Bruce (108626750): baculoviral IAP repeat-containing protein 6 isoform X1 [K10586; EC 2.3.2.23]
  Grasp65 (108632328): Golgi reassembly-stacking protein 2 [K26797]
  Rab7 (108626100): ras-related protein rab7 [K07897; EC 3.6.5.2]
  Lamp1 (108628356): lysosome-associated membrane glycoprotein 1 [K06528]
  cathD (108625763): lysosomal aspartic protease [K01379; EC 3.4.23.5]
  [EC:3.4.23.5]
  CtsL1 (108628348): cathepsin L [K01365; EC 3.4.22.15]

Name of this pathway: Autophagy - animal - Ceratina calcarata (carpenter bee)
KEGG pathway ccal04140
Class: Cellular Processes > Transport and catabolism
